Organism: Brenthis ino. Proteins placed by automatic annotation (unreviewed entries).

Sub-pathway: pyridoxine 5'-phosphate from D-erythrose 4-phosphate
Step 3 of 5: phosphoserine transaminase (EC 2.6.1.52). Genes: BINO364_LOCUS10823 (A0A8J9URS0)
  O-phospho-L-serine + 2-oxoglutarate = 3-phosphooxypyruvate + L-glutamate [RHEA:14329]
  4-(phosphooxy)-L-threonine + 2-oxoglutarate = (R)-3-hydroxy-2-oxo-4-phosphooxybutanoate + L-glutamate [RHEA:16573]

Pathway: pyridoxine 5'-phosphate biosynthesis (cofactor biosynthesis) in Brenthis ino.
